Protein homeostasis > autophagy > nucleation complexes > phosphatidylinositol 3-kinase component VPS34/PI3K
Sequoiadendron giganteum, MapMan bin assignment (PLAZA 5.0)

Identifier: 19.3.2.1
Parent bin: Protein homeostasis > autophagy > nucleation complexes

Genes assigned to this bin (2):
- SEGI_20330
- SEGI_22699
